IMP biosynthesis via salvage pathway in Lactobacillus kalixensis DSM 16043

Class: Purine metabolism. Proteins placed by automatic annotation (unreviewed entries).

Sub-pathway: IMP from hypoxanthine
Step 1 of 1: hypoxanthine phosphoribosyltransferase (EC 2.4.2.8). Genes: FC46_GL000073 (A0A0R1UF69), FC46_GL001321 (A0A0R1UII9)
  IMP + diphosphate = hypoxanthine + 5-phospho-alpha-D-ribose 1-diphosphate [RHEA:17973]
  GMP + diphosphate = guanine + 5-phospho-alpha-D-ribose 1-diphosphate [RHEA:25424]
